MapMan bin: Redox homeostasis > ascorbate-based redox regulation > ascorbate metabolism > L-gulose and D-gluconorate biosynthesis pathways > L-gulono-1,4-lactone oxidase (GULLO)
Species: Daucus carota
Database: MapMan bin assignment (PLAZA 5.0)
Identifier: 10.5.6.2.1
Parent bin: Redox homeostasis > ascorbate-based redox regulation > ascorbate metabolism > L-gulose and D-gluconorate biosynthesis pathways

Genes assigned to this bin (3):
- DCAR_008625
- DCAR_022331
- DCAR_007710
